A KEGG organism pathway
Organism: Streptomyces californicus (Prokaryotes > Bacteria > Actinomycetota > Streptomyces)
Derived from the reference map by orthology, which does not show that the pathway is active here.
Only part of this genome's gene assignments is listed here.

## Interactions and regulation (reference wiring, genes placed by orthology)
  Key: -> activation, -| inhibition, => induced expression, =| repressed expression, --- binding, -+- dissociation, ..> indirect effect, -/- lost interaction, ... state change.
  I6J39_24950 [MMAB] -> Cob(II)alamin (binding/association)
  Cobamide coenzyme -> scpA/I6J39_00985 [MUT]
  Cobamide coenzyme --- meaB
  meaB --- scpA/I6J39_00985 [MUT]

## Genes
  metH (I6J39_05405): methionine synthase [K00548; EC 2.1.1.13]
  I6J39_24950: cob(I)yrinic acid a,c-diamide adenosyltransferase [K00798; EC 2.5.1.17]
  I6J39_00985: methylmalonyl-CoA mutase small subunit [K01847; EC 5.4.99.2]
  scpA (I6J39_00990): methylmalonyl-CoA mutase [K01847; EC 5.4.99.2]
  meaB (I6J39_00995): GTPase [K07588; EC 3.6.5.-]
  meaB (I6J39_25045): GTPase [K07588; EC 3.6.5.-]

This pathway is Cobalamin transport and metabolism - Streptomyces californicus.
KEGG pathway scal04980
Class: Organismal Systems > Digestive system
